# Polyketide sugar unit biosynthesis - Cellulophaga lytica HI1
KEGG pathway clh00523
Organism: Cellulophaga lytica HI1 (Prokaryotes > Bacteria > Bacteroidota > Cellulophaga)
The steps and any description are KEGG's general ones. This genome's genes are matched to them by orthology.
Class: Metabolism > Metabolism of terpenoids and polyketides

## dTDP-L-Rha biosynthesis, Glc-1P => dTDP-L-Rha (module M00793, complete in this genome)
1. D-Glucose 1-phosphate => dTDP-glucose. dTTP + D-Glucose 1-phosphate <=> Diphosphate + dTDP-glucose (R02328, EC 2.7.7.24). Catalysed by glucose-1-phosphate thymidylyltransferase: IX49_06895, IX49_06655.
2. dTDP-glucose => dTDP-4-oxo-6-deoxy-D-glucose. dTDP-glucose <=> dTDP-4-oxo-6-deoxy-D-glucose + H2O (R06513, EC 4.2.1.46). Catalysed by dTDP-glucose 4,6-dehydratase: IX49_06650, IX49_06710.
3. dTDP-4-oxo-6-deoxy-D-glucose <=> dTDP-4-dehydro-beta-L-rhamnose (R06514, EC 5.1.3.13). Catalysed by dTDP-4-dehydrorhamnose 3,5-epimerase: IX49_06660.
4. dTDP-4-dehydro-beta-L-rhamnose => dTDP-L-rhamnose. dTDP-L-rhamnose + NADP+ <=> dTDP-4-dehydro-beta-L-rhamnose + NADPH + H+ (R02777, EC 1.1.1.133). Catalysed by dTDP-4-dehydrorhamnose reductase: IX49_06665.

## Compounds on the reference map, across all species
D-Glucose 1-phosphate; dTDP-4-dehydro-beta-L-rhamnose; dTDP-glucose; dTDP-6-deoxy-beta-L-talose; dTDP-L-rhamnose; dTDP-4-amino-4,6-dideoxy-D-glucose; dTDP-D-glucuronate; dTDP-3,4-dioxo-2,6-dideoxy-D-glucose; dTDP-D-fucose; dTDP-4-dimethylamino-4,6-dideoxy-5-C-methyl-D-allose; dTDP-4-oxo-5-C-methyl-L-rhamnose; dTDP-4-amino-4,6-dideoxy-5-C-methyl-D-allose; dTDP-4-oxo-6-deoxy-D-glucose; dTDP-3-oxo-6-deoxy-D-glucose; dTDP-3-oxo-4,6-dideoxy-D-glucose; dTDP-3-amino-3,4,6-trideoxy-D-glucose; dTDP-D-desosamine; dTDP-6-deoxy-D-allose; dTDP-3-methyl-4-oxo-2,6-dideoxy-L-allose; dTDP-L-mycarose; Maltol; dTDP-L-megosamine; dTDP-L-olivose; dTDP-L-oleandrose; dTDP-4-oxo-2,6-dideoxy-D-glucose; dTDP-3-amino-3,6-dideoxy-D-glucose; dTDP-4-oxo-6-deoxy-D-allose; dTDP-4-oxo-2,6-dideoxy-L-mannose; dTDP-4-oxo-2,6-dideoxy-D-allose; dTDP-D-mycaminose; dTDP-3-amino-2,3,6-trideoxy-4-keto-D-glucose; dTDP-5-dimethyl-L-lyxose; dTDP-3-oxo-2,6-dideoxy-D-glucose; dTDP-2,6-dideoxy-D-kanosamine; dTDP-D-angolosamine; dTDP-4-oxo-2,3,6-trideoxy-D-glucose; dTDP-4-amino-2,3,4,6-tetradeoxy-D-glucose; dTDP-D-forosamine; dTDP-3-methyl-4-oxo-2,6-dideoxy-D-glucose; dTDP-3-amino-3,6-dideoxy-alpha-D-galactopyranose; dTDP-3-dimethylamino-3,6-dideoxy-alpha-D-galactopyranose; dTDP-3-dehydro-6-deoxy-alpha-D-galactopyranose; dTDP-3-acetamido-3,6-dideoxy-alpha-D-galactopyranose; dTDP-alpha-D-fucofuranose; dTDP-3-O-methyl-4-oxo-2,6-dideoxy-L-mannose; dTDP-3-N,N-dimethylamino-2,3,6-trideoxy-4-keto-D-glucose; dTDP-3-N,N-dimethylamino-4-oxo-2,3,6-trideoxy-L-allose; dTDP-4-hydroxyamino-4,6-dideoxy-alpha-D-glucose; dTDP-4-deoxy-4-thio-alpha-D-digitoxose; dTDP-3-O-methyl-beta-L-rhamnose; dTDP-4-oxo-alpha-D-xylose; dTDP-4-oxo-2-deoxy-alpha-D-pentos-2-ene; dTDP-4-oxo-2-deoxy-beta-L-xylose; dTDP-4-amino-2,4-dideoxy-beta-L-xylose; dTDP-4-methylamino-2,4-dideoxy-beta-L-xylose; dTDP-4-ethylamino-3-O-methyl-2,4-dideoxy-L-threo-pentopyranose; dTDP-3-methyl-4-oxo-alpha-D-ribopyranose; dTDP-madurosamine

## Modules complete in this genome
* dTDP-L-Rha biosynthesis, Glc-1P => dTDP-L-Rha (M00793)

## Related pathways
* Novobiocin biosynthesis; Amino sugar and nucleotide sugar metabolism; Streptomycin biosynthesis
